L-methionine biosynthesis II (plants)

Organism: Brassica rapa FPsc
Source: Brapa_fpscCyc enzyme list, placed on PMN pathways by enzyme name (computationally predicted pathway/genome database)

Reaction steps:
1. L-homoserine + ATP => H+ + O-phospho-L-homoserine + ADP (EC 2.7.1.39; HOMOSERKIN-RXN)
   enzyme: homoserine kinase, encoded by Brara.I01018, Brara.F02562, Brara.G00278
2. L-cysteine + O-phospho-L-homoserine => L-cystathionine + phosphate (EC 2.5.1.48; CYSPH-RXN)
   no enzyme is linked to this step in the database
3. L-cystathionine => 2-aminoprop-2-enoate + L-homocysteine (EC 4.4.1.8; RXN-15131)
   no enzyme is linked to this step in the database
4. 2-aminoprop-2-enoate => 2-iminopropanoate (RXN-15124; spontaneous)
5. 2-iminopropanoate + H2O => pyruvate + ammonium (EC 3.5.99.10; RXN-15127; spontaneous)
   enzyme: 2-iminopropanoate deaminase, encoded by Brara.C03789, Brara.E02166, Brara.A02824
6. 5-methyltetrahydropteroyl tri-L-glutamate + L-homocysteine => tetrahydropteroyl tri-L-glutamate + L-methionine (EC 2.1.1.14; HOMOCYSMET-RXN)
   enzyme: cobalamin-independent homocysteine transmethylase, encoded by Brara.B00738, Brara.C03035, Brara.J01769, Brara.C00790, Brara.J01531, Brara.J01768
   follows step 3

Genes (12): Brara.I01018, Brara.F02562, Brara.G00278, Brara.C03789, Brara.E02166, Brara.A02824, Brara.B00738, Brara.C03035, Brara.J01769, Brara.C00790, Brara.J01531, Brara.J01768

Identifier: PWY-702
Synonyms: L-methionine biosynthesis via O-phospho-homoserine
Pathway class: L-methionine De Novo Biosynthesis
Part of: superpathway of L-lysine, L-threonine and L-methionine biosynthesis II
Evidence in the reference record: computational

Summary (from the reference record of this pathway):
Methionine biosynthesis in plants differs from that in microorganisms. O-phospho-homoserine, instead of O-succinyl-homoserine, is the intermediate converting homoserine to cystathionine. Plants can utilize 5-methyltetrahydropteroyltriglutamate, S-methylmethionine, and S-adenosylmethionine as methyl donors in converting homocysteine to methionine.
